Organism: Parascardovia denticolens DSM 10105 = JCM 12538. Proteins placed by automatic annotation (unreviewed entries).

Sub-pathway: (R)-pantoate from 3-methyl-2-oxobutanoate
Step 2 of 2: 2-dehydropantoate 2-reductase (EC 1.1.1.169). Genes: HMPREF0620_0155 (E6JZD5)
  (R)-pantoate + NADP(+) = 2-dehydropantoate + NADPH + H(+) [RHEA:16233]

Pathway: (R)-pantothenate biosynthesis (cofactor biosynthesis) in Parascardovia denticolens DSM 10105 = JCM 12538.
